Organism: Alectoria fallacina. Proteins placed by automatic annotation (unreviewed entries).

Sub-pathway: malonyl-CoA from acetyl-CoA
Step 1 of 1: biotin carboxylase (EC 6.3.4.14); acetyl-CoA carboxylase (EC 6.4.1.2). Genes: ACC1 (ALECFALPRED_007925, A0A8H3J1C9)
  N(6)-biotinyl-L-lysyl-[protein] + hydrogencarbonate + ATP = N(6)-carboxybiotinyl-L-lysyl-[protein] + ADP + phosphate + H(+) [RHEA:13501]
  hydrogencarbonate + acetyl-CoA + ATP = malonyl-CoA + ADP + phosphate + H(+) [RHEA:11308]

Pathway: malonyl-CoA biosynthesis (lipid metabolism) in Alectoria fallacina.
